Organism: Glycomyces paridis. Proteins placed by automatic annotation (unreviewed entries).

Sub-pathway: 2-oxobutanoate from pyruvate
Step 1 of 3: (R)-citramalate synthase (EC 2.3.3.21). Genes: E9998_02880 (A0A4S8PKR0)
  pyruvate + acetyl-CoA + H2O = (3R)-citramalate + CoA + H(+) [RHEA:19045]

Sub-pathway: L-isoleucine from 2-oxobutanoate
Step 1 of 4: acetolactate synthase (EC 2.2.1.6). Genes: ilvN (E9998_20305, A0A4S8P3F7), E9998_20300 (A0A4S8P6Z8)
  2 pyruvate + H(+) = (2S)-2-acetolactate + CO2 [RHEA:25249]
Step 2 of 4: ketol-acid reductoisomerase (NADP(+)) (EC 1.1.1.86); ketol-acid reductoisomerase [NAD(P)(+)] (EC 1.1.1.383). Genes: ilvC (E9998_20310, A0A4S8P9A5)
  (2R)-2,3-dihydroxy-3-methylbutanoate + NADP(+) = (2S)-2-acetolactate + NADPH + H(+) [RHEA:22068]
  (2R,3R)-2,3-dihydroxy-3-methylpentanoate + NADP(+) = (S)-2-ethyl-2-hydroxy-3-oxobutanoate + NADPH + H(+) [RHEA:13493]
Step 3 of 4: dihydroxy-acid dehydratase (EC 4.2.1.9). Genes: ilvD (E9998_20280, A0A4S8P9Q6)
  (2R,3R)-2,3-dihydroxy-3-methylpentanoate = (S)-3-methyl-2-oxopentanoate + H2O [RHEA:27694]
  (2R)-2,3-dihydroxy-3-methylbutanoate = 3-methyl-2-oxobutanoate + H2O [RHEA:24809]
Step 4 of 4: branched-chain-amino-acid transaminase (EC 2.6.1.42). Genes: E9998_04380 (A0A4S8PKN0)
  L-isoleucine + 2-oxoglutarate = (S)-3-methyl-2-oxopentanoate + L-glutamate [RHEA:24801]
  L-leucine + 2-oxoglutarate = 4-methyl-2-oxopentanoate + L-glutamate [RHEA:18321]
  L-valine + 2-oxoglutarate = 3-methyl-2-oxobutanoate + L-glutamate [RHEA:24813]

Pathway: L-isoleucine biosynthesis (amino-acid biosynthesis) in Glycomyces paridis.
